Nicotinate and nicotinamide metabolism in Kluyveromyces marxianus
Subsystem of Kluyveromyces_marxianus (Yeast-Species-GEMs, models), a genome-scale metabolic model of Kluyveromyces marxianus. It holds 24 reactions and 21 genes.

reaction | equation | compartment | EC | gene rule | PMID
r_0076: 5'-nucleotidase (CMP) | CMP + H2O → cytidine + phosphate | cytoplasm | 3.1.3.- | SDT1 | -
r_0077: 5'-nucleotidase (IMP) | H2O + IMP → inosine + phosphate | cytoplasm | 3.1.3.99 | ISN1 | -
r_0951: inosine phosphorylase | inosine + phosphate ⇌ alpha-D-ribose 1-phosphate(2-) + hypoxanthine | cytoplasm | 2.4.2.1 | PNP1 | -
r_0949: guanosine phosphorylase | guanosine + phosphate ⇌ alpha-D-ribose 1-phosphate(2-) + guanine | cytoplasm | 2.4.2.1 | PNP1 | -
r_0078: 5'-nucleotidase (UMP) | H2O + UMP → phosphate + uridine | cytoplasm | 3.1.3.- | SDT1 | -
r_4045: uridine hydrolase | H2O + uridine → D-ribose + uracil | cytoplasm | 3.2.2.3 | URH1 | -
r_0764: NAD diphosphatase | H2O + NAD → AMP + 2 H+ + NMN | peroxisome | 3.6.1.22 | NPY1 | -
r_0765: NAD kinase | ATP + NAD → ADP + H+ + NADP(+) | cytoplasm | 2.7.1.23, 2.7.1.86 | YEF1 or UTR1 | -
r_1023: succinate-semialdehyde dehydrogenase (NADP) | H2O + NADP(+) + succinic semialdehyde → 2 H+ + NADPH + succinate | cytoplasm | 1.2.1.16 | UGA2 | -
r_0766: NAD kinase | ATP + NAD → ADP + H+ + NADP(+) | mitochondrion | 2.7.1.23, 2.7.1.86 | YEF1 or UTR1 or POS5 | -
r_0767: NAD nucleosidase nuclear | H2O + NAD → ADP-ribose + H+ + nicotinamide | nucleus | 3.5.1.- | SIR2 or HST4 or HST1 or HST3 or HST2 | -
r_0769: NAD synthase | ATP + deamido-NAD(+) + H2O + L-glutamine ⇌ AMP + diphosphate + H+ + L-glutamate + NAD | nucleus | 6.3.5.1 | QNS1 | -
r_0771: NADH kinase | ATP + NADH → ADP + H+ + NADPH | cytoplasm | 2.7.1.23, 2.7.1.86 | YEF1 or UTR1 | -
r_0772: NADH kinase mitochondrial | ATP + NADH → ADP + H+ + NADPH | mitochondrion | 2.7.1.23, 2.7.1.86 | YEF1 or UTR1 or POS5 | -
r_0775: NAPRtase | H+ + nicotinate + PRPP → diphosphate + nicotinic acid D-ribonucleotide | mitochondrion | 6.3.4.21 | NPT1 | -
r_0784: nicotinamide-nucleotide adenylyltransferase | ATP + H+ + NMN → diphosphate + NAD | nucleus | 2.7.7.1, 2.7.7.18 | NMA2 or NMA1 | -
r_0943: purine-nucleoside phosphorylase | nicotinamide ribose + phosphate → alpha-D-ribose 1-phosphate(2-) + H+ + nicotinamide | cytoplasm | 2.4.2.1, 2.4.2.28, 3.2.2.3 | URH1 and MEU1 and PNP1 | -
r_0781: nicotinamidase | H2O + nicotinamide → ammonium + nicotinate | cytoplasm | 3.5.1.19 | PNC1 | -
r_0774: NAPRtase | H+ + nicotinate + PRPP → diphosphate + nicotinic acid D-ribonucleotide | cytoplasm | 6.3.4.21 | NPT1 | -
r_0785: nicotinate-nucleotide adenylyltransferase | ATP + H+ + nicotinic acid D-ribonucleotide → deamido-NAD(+) + diphosphate | cytoplasm | 2.7.7.1, 2.7.7.18 | NMA2 or NMA1 | -
r_0768: NAD synthase | ATP + deamido-NAD(+) + H2O + L-glutamine → AMP + diphosphate + H+ + L-glutamate + NAD | cytoplasm | 6.3.5.1 | QNS1 | -
r_0950: guanosine phosphorylase | guanosine + phosphate ⇌ alpha-D-ribose 1-phosphate(2-) + guanine | mitochondrion | 2.4.2.1 | PNP1 | -
r_0983: ribosylnicotinamide kinase | ATP + nicotinamide ribose → ADP + H+ + NMN | cytoplasm | 2.7.1.173, 2.7.1.22 | NRK1 | -
r_0783: nicotinamide-nucleotide adenylyltransferase | ATP + H+ + NMN → diphosphate + NAD | cytoplasm | 2.7.7.1, 2.7.7.18 | NMA1 | -